# beta-Lactam resistance - Campylobacter rectus
KEGG pathway crx01501
Organism: Campylobacter rectus (Prokaryotes > Bacteria > Campylobacterota > Campylobacter)
Projected from a reference pathway through KEGG orthologs, so not all of it need apply to this organism.
Class: Human Diseases > Drug resistance: antimicrobial

## Interactions and regulation (reference wiring, genes placed by orthology)
  beta-Lactam antibiotics inhibits pbpA, mrdA, ftsI and the complex of cmeB/CRECT_0844 [acrB] + cmeA/CRECT_0843 [acrA] + sapF group (sapF, cmeC, CRECT_0482 [tolC], CRECT_0842 [tolC]).

## Genes
  CRECT_1366: glycosyl hydrolase, family 3 [K01207; EC 3.2.1.52]
  CRECT_0843: RND family efflux transporter, membrane fusion subunit [K03585]
  cmeA (CRECT_2267): multidrug efflux system CmeABC, periplasmic fusion protein CmeA [K03585]
  CRECT_0844: RND family efflux transporter, membrane subunit [K18138]
  cmeB (CRECT_2268): multidrug efflux system CmeABC, inner membrane drug transporter CmeB [K18138]
  cmeC (CRECT_2269): multidrug efflux system CmeABC, outer membrane lipoprotein CmeC [K18139]
  CRECT_0482: type I secretion system, outer membrane protein, TolC family [K12340]
  CRECT_0842: type I secretion system, outer membrane protein, TolC family [K12340]
  sapF (CRECT_0862): type I secretion system, outer membrane protein, TolC family [K12340]
  pbpA (CRECT_1488): penicillin-binding protein 1A [K05366; EC 2.4.99.28, 3.4.16.4]
  mrdA (CRECT_1578): penicillin-binding protein 2 [K05515; EC 3.4.16.4]
  ftsI (CRECT_0735): cell division protein FtsI / penicillin-binding protein [K03587; EC 3.4.16.4]
